Organism: Dickeya dadantii 3937, genome GCF_000147055.1 (Gammaproteobacteria); 41 of 67 orthologous groups of one pathway present.

- DusA, tRNA-dihydrouridine synthase (COG0042; EC 1.3.1.91): DDA3937_RS01375 (WP_013315975.1, 321 aa), DDA3937_RS08715 (WP_013317510.1, 311 aa), DDA3937_RS17480 (WP_033112054.1, 334 aa)
  (1) 5,6-dihydrouridine(20) in tRNA + NADP(+) = uridine(20) in tRNA + NADPH + H(+). (2) 5,6-dihydrouridine(20) in tRNA + NAD(+) = uridine(20) in tRNA + NADH + H(+)
- MiaA, tRNA A37 N6-isopentenylltransferase MiaA (COG0324; EC 2.5.1.75): DDA3937_RS18615 (WP_013319584.1, 313 aa)
  adenosine(37) in tRNA + dimethylallyl diphosphate = N(6)-dimethylallyladenosine(37) in tRNA + diphosphate
- MiaB, tRNA A37 methylthiotransferase MiaB (COG0621; EC 2.8.4.3): DDA3937_RS06250 (WP_013316982.1, 474 aa), DDA3937_RS09385 (WP_013317659.1, 467 aa)
  N(6)-dimethylallyladenosine(37) in tRNA + (sulfur carrier)-SH + AH2 + 2 S-adenosyl-L-methionine = 2-methylsulfanyl-N(6)-dimethylallyladenosine(37) in tRNA + (sulfur carrier)-H + 5'-deoxyadenosine + L-methionine + A + S-adenosyl-L-homocysteine + 2 H(+)
- MiaE, tRNA isopentenyl-2-thiomethyl-A37 hydroxylase MiaE (COG4445): DDA3937_RS05765 (WP_013316879.1, 256 aa)
- TsaB, tRNA A37 threonylcarbamoyladenosine modification protein TsaB (COG1214): DDA3937_RS11235 (WP_013318046.1, 233 aa)
- TsaC, tRNA A37 threonylcarbamoyladenosine synthetase subunit TsaC/SUA5/YrdC (COG0009; EC 2.7.7.87): DDA3937_RS10495 (WP_013317889.1, 206 aa), DDA3937_RS19105 (WP_042318867.1, 189 aa)
  L-threonine + hydrogencarbonate + ATP = L-threonylcarbamoyladenylate + diphosphate + H2O
- TsaD, tRNA A37 threonylcarbamoyltransferase TsaD (COG0533; EC 2.3.1.234): DDA3937_RS02960 (WP_013316301.1, 337 aa)
  L-threonylcarbamoyladenylate + adenosine(37) in tRNA = N(6)-L-threonylcarbamoyladenosine(37) in tRNA + AMP + H(+)
- TsaE, tRNA A37 threonylcarbamoyladenosine biosynthesis protein TsaE (COG0802): DDA3937_RS18630 (WP_013319587.1, 160 aa)
- TcdA, tRNA A37 threonylcarbamoyladenosine dehydratase (COG1179): DDA3937_RS05030 (WP_013316733.1, 277 aa)
- TrmB, tRNA G46 N7-methylase TrmB (COG0220; EC 2.1.1.33): DDA3937_RS04905 (WP_013316706.1, 238 aa)
  guanosine(46) in tRNA + S-adenosyl-L-methionine = N(7)-methylguanosine(46) in tRNA + S-adenosyl-L-homocysteine
- TrmD, tRNA G37 N-methylase TrmD (COG0336; EC 2.1.1.228): DDA3937_RS16165 (WP_013319087.1, 251 aa)
  guanosine(37) in tRNA + S-adenosyl-L-methionine = N(1)-methylguanosine(37) in tRNA + S-adenosyl-L-homocysteine + H(+)
- MnmA, tRNA U34 2-thiouridine synthase MnmA/TrmU, contains the PP-loop ATPase domain (COG0482; EC 2.8.1.13): DDA3937_RS11485 (WP_013318094.1, 370 aa)
  S-sulfanyl-L-cysteinyl-[protein] + uridine(34) in tRNA + AH2 + ATP = 2-thiouridine(34) in tRNA + L-cysteinyl-[protein] + A + AMP + diphosphate + H(+)
- MnmC, tRNA U34 5-methylaminomethyl-2-thiouridine-forming methyltransferase MnmC (COG4121; EC 2.1.1.61): DDA3937_RS14515 (WP_013318749.1, 672 aa)
  5-aminomethyl-2-thiouridine(34) in tRNA + S-adenosyl-L-methionine = 5-methylaminomethyl-2-thiouridine(34) in tRNA + S-adenosyl-L-homocysteine + H(+)
- MnmE, tRNA U34 5-carboxymethylaminomethyl modifying GTPase MnmE/TrmE (COG0486): DDA3937_RS21310 (WP_013320104.1, 454 aa)
- MnmG, tRNA U34 5-carboxymethylaminomethyl modifying enzyme MnmG/GidA (COG0445): DDA3937_RS21605 (WP_013320164.1, 629 aa)
- PcnB, tRNA nucleotidyltransferase/poly(A) polymerase (COG0617; EC 2.7.7.72): DDA3937_RS15945 (WP_013319046.1, 467 aa), DDA3937_RS17120 (WP_013319275.1, 415 aa)
  a tRNA precursor + 2 CTP + ATP = a tRNA with a 3' CCA end + 3 diphosphate
- QueA, S-adenosylmethionine:tRNA-ribosyltransferase-isomerase (queuine synthetase) (COG0809; EC 2.4.99.17): DDA3937_RS05465 (WP_013316821.1, 355 aa)
  7-aminomethyl-7-carbaguanosine(34) in tRNA + S-adenosyl-L-methionine = epoxyqueuosine(34) in tRNA + adenine + L-methionine + 2 H(+)
- QueC, 7-cyano-7-deazaguanine synthase (queuosine biosynthesis) (COG0603; EC 6.3.4.20): DDA3937_RS05670 (WP_013316860.1, 231 aa)
  7-carboxy-7-carbaguanine + NH4(+) + 2 ATP = 7-cyano-7-carbaguanine + 2 AMP + 2 diphosphate + 2 H(+)
- QueD, 6-pyruvoyl-tetrahydropterin synthase (COG0720; EC 4.1.2.50): DDA3937_RS16965 (WP_013319242.1, 122 aa)
  7,8-dihydroneopterin 3'-triphosphate + H2O = 6-carboxy-5,6,7,8-tetrahydropterin + triphosphate + acetaldehyde + 2 H(+)
- QueE, 7-carboxy-7-deazaguanine synthase NrdG/QueE (COG0602; EC:4.3.99.3): DDA3937_RS01870 (WP_013316075.1, 154 aa), DDA3937_RS16970 (WP_013319243.1, 223 aa)
  6-carboxy-5,6,7,8-tetrahydropterin + H(+) = 7-carboxy-7-carbaguanine + NH4(+)
- QueFC, NADPH-dependent 7-cyano-7-deazaguanine reductase QueF, C-terminal domain (COG0780; EC 1.7.1.13): DDA3937_RS04655 (WP_013316656.1, 280 aa)
  7-aminomethyl-7-carbaguanine + 2 NADP(+) = 7-cyano-7-carbaguanine + 2 NADPH + 3 H(+)
- QueG, Epoxyqueuosine reductase QueG (queuosine biosynthesis) (COG1600; EC 1.17.99.6): DDA3937_RS18645 (WP_013319590.1, 379 aa)
  epoxyqueuosine(34) in tRNA + AH2 = queuosine(34) in tRNA + A + H2O
- SpoU, tRNA G18 (ribose-2'-O)-methylase SpoU (COG0566; EC 2.1.1.34): DDA3937_RS00175 (WP_013315743.1, 230 aa), DDA3937_RS16770 (WP_013319207.1, 362 aa), DDA3937_RS17255 (WP_013319303.1, 244 aa)
  guanosine(18) in tRNA + S-adenosyl-L-methionine = 2'-O-methylguanosine(18) in tRNA + S-adenosyl-L-homocysteine + H(+)
- TadA, tRNA(Arg) A34 adenosine deaminase TadA (COG0590; EC 3.5.4.33): DDA3937_RS15665 (WP_013318992.1, 167 aa)
  adenosine(34) in tRNA + H2O + H(+) = inosine(34) in tRNA + NH4(+)
- RluF, tRNA(Tyr)-35 pseudouridylate synthase RluF (COG1187): DDA3937_RS09160 (WP_013317605.1, 232 aa), DDA3937_RS10500 (WP_013317890.1, 296 aa), DDA3937_RS11475 (WP_071819880.1, 218 aa)
- Tgt, Queuine/archaeosine tRNA-ribosyltransferase (COG0343; EC 2.4.2.29): DDA3937_RS05470 (WP_013316822.1, 386 aa)
  7-aminomethyl-7-carbaguanine + guanosine(34) in tRNA = 7-aminomethyl-7-carbaguanosine(34) in tRNA + guanine
- TilS, tRNA(Ile)-lysidine synthase TilS/MesJ or tRNA-C32 2-thiocytidine synthase TtcA (COG0037; EC 6.3.4.19;EC 2.8.1.-): DDA3937_RS05205 (WP_033111670.1, 442 aa), DDA3937_RS12330 (WP_013318268.1, 313 aa)
  cytidine(34) in tRNA(Ile2) + L-lysine + ATP = lysidine(34) in tRNA(Ile2) + AMP + diphosphate + H(+)
- TmcA, tRNA(Met) C34 N-acetyltransferase TmcA (COG1444; EC 2.3.1.193): DDA3937_RS06085 (WP_013316947.1, 672 aa)
  cytidine(34) in elongator tRNA(Met) + acetyl-CoA + ATP + H2O = N(4)-acetylcytidine(34) in elongator tRNA(Met) + ADP + phosphate + CoA + H(+)
- Trm4, tRNA-C34 or C48 C5-methylase Trm4/Trm9 (COG0144; EC:2.1.1.229;EC 2.1.1.-): DDA3937_RS11990 (WP_013318197.1, 482 aa), DDA3937_RS19135 (WP_013319686.1, 431 aa)
  5-(carboxymethyl)uridine(34) in tRNA + S-adenosyl-L-methionine = 5-(2-methoxy-2-oxoethyl)uridine(34) in tRNA + S-adenosyl-L-homocysteine
- Trm7, tRNA-C32/G34 (ribose-2'-O)-methylase Trm7 (COG0293; EC 2.1.1.205): DDA3937_RS03025 (WP_013316314.1, 209 aa)
  cytidine(32)/guanosine(34) in tRNA + 2 S-adenosyl-L-methionine = 2'-O-methylcytidine(32)/2'-O-methylguanosine(34) in tRNA + 2 S-adenosyl-L-homocysteine + 2 H(+)
- TrmA, tRNA/tmRNA/rRNA uracil-C5-methylase, TrmA/RlmC/RlmD family (COG2265; EC 2.1.1.35;EC 2.1.1.189;EC 2.1.1.190): DDA3937_RS00990 (WP_013315911.1, 367 aa), DDA3937_RS09485 (WP_013317682.1, 376 aa), DDA3937_RS17020 (WP_013319253.1, 444 aa)
  uridine(54) in tRNA + S-adenosyl-L-methionine = 5-methyluridine(54) in tRNA + S-adenosyl-L-homocysteine + H(+); uridine(747) in 23S rRNA + S-adenosyl-L-methionine = 5-methyluridine(747) in 23S rRNA + S-adenosyl-L-homocysteine + H(+); uridine(1939) in 23S rRNA + S-adenosyl-L-methionine = 5-methyluridine(1939) in 23S rRNA + S-adenosyl-L-homocysteine + H(+)
- TrmJ, tRNA-C32,U32 (ribose-2'-O)-methylase TrmJ or a related methyltransferase (COG0565; EC 2.1.1.200): DDA3937_RS15555 (WP_013318969.1, 248 aa), DDA3937_RS18420 (WP_013319544.1, 233 aa)
  (1) cytidine(32) in tRNA + S-adenosyl-L-methionine = 2'-O-methylcytidine(32) in tRNA + S-adenosyl-L-homocysteine + H(+). (2) uridine(32) in tRNA + S-adenosyl-L-methionine = 2'-O-methyluridine(32) in tRNA + S-adenosyl-L-homocysteine + H(+)
- CmoM, tRNA-U34 5-carboxymethoxyuridine methylase CmoM (COG2227; EC:2.1.1.-): DDA3937_RS05880 (WP_237703470.1, 254 aa)
- TapT, tRNA-U47 aminocarboxypropyltransferase TapT (COG1187; EC:2.5.1.25): DDA3937_RS09160 (WP_013317605.1, 232 aa), DDA3937_RS10500 (WP_013317890.1, 296 aa), DDA3937_RS11475 (WP_071819880.1, 218 aa)
  a uridine in tRNA + S-adenosyl-L-methionine = a 3-[(3S)-3-amino-3-carboxypropyl]uridine in tRNA + S-methyl-5'-thioadenosine + H(+)
- TrmL, tRNA(Leu) C34 or U34 (ribose-2'-O)-methylase TrmL, contains SPOUT domain (COG0219; EC 2.1.1.207): DDA3937_RS00755 (WP_013315863.1, 154 aa)
  (1) cytidine(34) in tRNA + S-adenosyl-L-methionine = 2'-O-methylcytidine(34) in tRNA + S-adenosyl-L-homocysteine + H(+). (2) 5-carboxymethylaminomethyluridine(34) in tRNA(Leu) + S-adenosyl-L-methionine = 5-carboxymethylaminomethyl-2'-O-methyluridine(34) in tRNA(Leu) + S-adenosyl-L-homocysteine + H(+)
- TrmN6, tRNA1(Val) A37 N6-methylase TrmN6 (COG4123; EC 2.1.1.223): DDA3937_RS15775 (WP_033112007.1, 247 aa)
  adenosine(37) in tRNA1(Val) + S-adenosyl-L-methionine = N(6)-methyladenosine(37) in tRNA1(Val) + S-adenosyl-L-homocysteine + H(+)
- TrmO, tRNA (Thr-GGU) A37 N6-methylase (COG1720; EC 2.1.1.-): DDA3937_RS16865 (WP_013319221.1, 235 aa)
- Trm14, tRNA-G6 N2-methylase Trm14 (COG0116; EC 2.1.1.256): DDA3937_RS12840 (WP_013318375.1, 707 aa)
  guanosine(6) in tRNA + S-adenosyl-L-methionine = N(2)-methylguanosine(6) in tRNA + S-adenosyl-L-homocysteine + H(+)
- TruA, tRNA-U38,U39,U40 pseudouridine synthase TruA (COG0101; EC 5.4.99.12): DDA3937_RS14465 (WP_013318738.1, 276 aa)
  uridine(38/39/40) in tRNA = pseudouridine(38/39/40) in tRNA
- TruB, tRNA-U55 pseudouridine synthase TruB (COG0130; EC 5.4.99.25): DDA3937_RS03080 (WP_013316324.1, 318 aa)
  uridine(55) in tRNA = pseudouridine(55) in tRNA
- TruD, tRNA(Glu) U13 pseudouridine synthase TruD (COG0585; EC 5.4.99.27): DDA3937_RS16890 (WP_013319226.1, 349 aa)
  uridine(13) in tRNA = pseudouridine(13) in tRNA
Not found in this genome: Bud32 (COG3642), Pcc1 (COG2892), Trm11 (COG1041), CCA1 (COG1746), Cgi121 (COG1617), Gcd14 (COG2519), Pus10 (COG1258), SEN2 (COG1676), SelU (COG2603), Tan1 (COG1818), Thg1 (COG4021), TiaS (COG1571), TmcAL (COG1323), Trl1 (COG5324), Trm5 (COG2520), TrmFO (COG1206), Dcm (COG0270), CmoB (COG0500), TrmK (COG2384), TrmR (COG4122), TrmY (COG1901), Trm1 (COG1867), Trm10 (COG2419), Tyw1 (COG0731), Tyw3 (COG1590),  (COG2117)

Pathway or system: tRNA modification.
